MapMan bin: Carbohydrate metabolism > mannose metabolism > phosphosugar phosphatase
Species: Magnolia biondii
Database: MapMan bin assignment (PLAZA 5.0)
Identifier: 3.6.4
Parent bin: Carbohydrate metabolism > mannose metabolism

Genes assigned to this bin (2):
- MBI04_g03329_MAGBIO
- MBI04_g08843_MAGBIO
